MapMan bin: RNA processing > RNA modification > N6-threonylcarbamoylation > mitochondrial tRNA threonylcarbamoyl transferase
Species: Asparagus officinalis
Database: MapMan bin assignment (PLAZA 5.0)
Identifier: 16.5.2.3
Parent bin: RNA processing > RNA modification > N6-threonylcarbamoylation

Genes assigned to this bin (1):
- evm.TU.AsparagusV1_04.1159.V1.1
